Pathway: Penicillin and cephalosporin biosynthesis - Lysobacter firmicutimachus
KEGG pathway lfh00311
Organism: Lysobacter firmicutimachus (Prokaryotes > Bacteria > other Gammaproteobacteria > Lysobacter)
Projected from a reference pathway through KEGG orthologs, so not all of it need apply to this organism.
Only part of this genome's gene assignments is listed here.
Class: Metabolism > Biosynthesis of other secondary metabolites

Penicillins (Penams) and cephalosporins (cephems) are beta-lactam antibiotics containing 6-aminopenicillanate (6-APA) and 7-aminocephalosporanate (7-ACA) nuclei, respectively. 6-APA and 7-ACA are key intermediates for a variety of semisynthetic penicillin and cephalosporin derivatives. Penicillins are produced only by fungi, while cephalosporins (including cephamycins) are produced by fungi and bacteria. Both antibiotics are synthesized from L-2-aminoadipate, L-cysteine and L-valine through a common pathway. It starts with the condensation of these three amino acids by the non-ribosomal peptide synthetase to form the tripeptide delta-(L-2-aminoadipyl)-L-cysteinyl-D-valine (ACV). The linear ACV tripeptide is then converted to bicyclic isopenicillin N by isopenicillin N synthase, in which the beta-lactam ring is formed. Isopenicillin N is the branch point of penicillin and cephalosporin pathways.

Reactions:
- Penicillin => 6-Aminopenicillanate. Penicillin + H2O <=> Carboxylate + 6-Aminopenicillanate (R02170, EC 3.5.1.11). Catalysed by penicillin G amidase: ABU614_21085.
- Penicillin => Penicilloic acid. Penicillin + H2O <=> Penicilloic acid (R06363, EC 3.5.2.6). Catalysed by beta-lactamase class A: bla (ABU614_10375).
